Organism: Petunia inflata
Source: PlantRegMap (part 1 of 2)
Method: promoter scan with the factor's binding motif, no further support

Genes with the motif in their promoter (2543):
Peinf101Ctg12151113g00001, Peinf101Ctg12754787g00001, Peinf101Ctg13214654g00003, Peinf101Ctg13260148g00001, Peinf101Ctg13333088g00001, Peinf101Ctg13372396g00001, Peinf101Ctg13372706g00001, Peinf101Ctg13397206g00002, Peinf101Ctg13442000g00001, Peinf101Ctg13464650g00002, Peinf101Ctg13466480g00004, Peinf101Ctg13483096g00001, Peinf101Ctg13499780g00003, Peinf101Ctg13512538g00002, Peinf101Ctg13524734g00004, Peinf101Ctg13545858g00001, Peinf101Ctg13549672g00001, Peinf101Ctg13560126g00001, Peinf101Ctg13581036g00001, Peinf101Ctg13597862g00001, Peinf101Ctg13618058g00001, Peinf101Ctg13623361g00002, Peinf101Ctg13646563g00003, Peinf101Ctg13657113g00003, Peinf101Ctg13660377g00003,
Peinf101Ctg13668109g00001, Peinf101Ctg13674563g00001, Peinf101Ctg13681439t00001, Peinf101Ctg13705741g00004, Peinf101Ctg13731160g00004, Peinf101Ctg13775588g00004, Peinf101Ctg13775768g00003, Peinf101Ctg13786836g00003, Peinf101Ctg13808414g00003, Peinf101Ctg13808738g00006, Peinf101Ctg13812973g00005, Peinf101Ctg13813373g00003, Peinf101Ctg13820851g00009, Peinf101Scf00001g04014, Peinf101Scf00001g16017, Peinf101Scf00001g16018, Peinf101Scf00001g20017, Peinf101Scf00001g23027, Peinf101Scf00003g00010, Peinf101Scf00004g01001, Peinf101Scf00004g01027, Peinf101Scf00009g16005, Peinf101Scf00011g01021, Peinf101Scf00013g01001, Peinf101Scf00013g09004,
Peinf101Scf00013g10003, Peinf101Scf00013g11016, Peinf101Scf00013g13016, Peinf101Scf00013g15003, Peinf101Scf00013g16003, Peinf101Scf00015g06014, Peinf101Scf00015g12001, Peinf101Scf00015g12006, Peinf101Scf00016g00012, Peinf101Scf00018g02010, Peinf101Scf00019g01005, Peinf101Scf00019g01031, Peinf101Scf00019g01032, Peinf101Scf00019g02023, Peinf101Scf00019g02024, Peinf101Scf00019g04028, Peinf101Scf00019g10003, Peinf101Scf00019g10004, Peinf101Scf00019g10040, Peinf101Scf00019g11007, Peinf101Scf00019g18005, Peinf101Scf00019g18030, Peinf101Scf00019g25011, Peinf101Scf00019t01001, Peinf101Scf00022g02026,
Peinf101Scf00022g03031, Peinf101Scf00022g04042, Peinf101Scf00022g05035, Peinf101Scf00023g00001, Peinf101Scf00025g00012, Peinf101Scf00026g00005, Peinf101Scf00026g02002, Peinf101Scf00030g04018, Peinf101Scf00030g04019, Peinf101Scf00030g05012, Peinf101Scf00032g00006, Peinf101Scf00032g01005, Peinf101Scf00032g04019, Peinf101Scf00032g07018, Peinf101Scf00032g15005, Peinf101Scf00032g17017, Peinf101Scf00032g23022, Peinf101Scf00034g02009, Peinf101Scf00036g11007, Peinf101Scf00036t06001, Peinf101Scf00037g04015, Peinf101Scf00037g16006, Peinf101Scf00038g02009, Peinf101Scf00038g06001, Peinf101Scf00039g01005,
Peinf101Scf00039g06011, Peinf101Scf00039g06012, Peinf101Scf00039g08012, Peinf101Scf00039g13004, Peinf101Scf00039g13005, Peinf101Scf00039g21016, Peinf101Scf00039g23006, Peinf101Scf00040g04011, Peinf101Scf00040g09006, Peinf101Scf00041g01002, Peinf101Scf00041g01012, Peinf101Scf00041g15006, Peinf101Scf00042g03011, Peinf101Scf00042g04004, Peinf101Scf00042g05014, Peinf101Scf00042g06013, Peinf101Scf00043g04023, Peinf101Scf00044g14017, Peinf101Scf00044g20016, Peinf101Scf00047g02024, Peinf101Scf00047g04025, Peinf101Scf00049g03002, Peinf101Scf00049g04021, Peinf101Scf00049g04032, Peinf101Scf00049g05012,
Peinf101Scf00049g05019, Peinf101Scf00049g06016, Peinf101Scf00049g09034, Peinf101Scf00049g13028, Peinf101Scf00049g14015, Peinf101Scf00049t11001, Peinf101Scf00050g06011, Peinf101Scf00050g06012, Peinf101Scf00050g08002, Peinf101Scf00053g05012, Peinf101Scf00055g00005, Peinf101Scf00055g02030, Peinf101Scf00055g02032, Peinf101Scf00055g05018, Peinf101Scf00055g05019, Peinf101Scf00055g07021, Peinf101Scf00055g08022, Peinf101Scf00055g10012, Peinf101Scf00055g11005, Peinf101Scf00055g13003, Peinf101Scf00055g14022, Peinf101Scf00055g16010, Peinf101Scf00055g21021, Peinf101Scf00056g11020, Peinf101Scf00056g12013,
Peinf101Scf00056g18034, Peinf101Scf00056g19004, Peinf101Scf00057g09001, Peinf101Scf00058g00006, Peinf101Scf00058g12012, Peinf101Scf00060g09018, Peinf101Scf00060g09020, Peinf101Scf00060g14007, Peinf101Scf00061g00016, Peinf101Scf00061g02028, Peinf101Scf00061g03027, Peinf101Scf00061g07059, Peinf101Scf00062g04017, Peinf101Scf00062g06027, Peinf101Scf00064g06001, Peinf101Scf00066g01009, Peinf101Scf00066g01020, Peinf101Scf00066g02056, Peinf101Scf00066g02063, Peinf101Scf00068g06003, Peinf101Scf00070g00017, Peinf101Scf00070g02003, Peinf101Scf00070g03001, Peinf101Scf00070g08013, Peinf101Scf00070g08015,
Peinf101Scf00071g01019, Peinf101Scf00071g07017, Peinf101Scf00071g08011, Peinf101Scf00071g15017, Peinf101Scf00073g01020, Peinf101Scf00073g08034, Peinf101Scf00073g12015, Peinf101Scf00073g12019, Peinf101Scf00073g14003, Peinf101Scf00073g15002, Peinf101Scf00074g03004, Peinf101Scf00076g02016, Peinf101Scf00076g14015, Peinf101Scf00076g16009, Peinf101Scf00077g04015, Peinf101Scf00078g01015, Peinf101Scf00078g02017, Peinf101Scf00078g04011, Peinf101Scf00078g04018, Peinf101Scf00078g06046, Peinf101Scf00079g00022, Peinf101Scf00081g00016, Peinf101Scf00082g17017, Peinf101Scf00082g20019, Peinf101Scf00082g23022,
Peinf101Scf00083g00015, Peinf101Scf00084g03022, Peinf101Scf00084t02001, Peinf101Scf00085g09001, Peinf101Scf00088g00014, Peinf101Scf00091g15013, Peinf101Scf00091g18013, Peinf101Scf00091g28003, Peinf101Scf00092g03019, Peinf101Scf00094g00005, Peinf101Scf00094g02025, Peinf101Scf00094g07014, Peinf101Scf00094g12004, Peinf101Scf00095g06008, Peinf101Scf00095g07001, Peinf101Scf00095g10006, Peinf101Scf00095g10007, Peinf101Scf00100g02003, Peinf101Scf00100g07007, Peinf101Scf00101g05006, Peinf101Scf00101g05053, Peinf101Scf00101t00001, Peinf101Scf00102g15006, Peinf101Scf00102t20001, Peinf101Scf00102t40001,
Peinf101Scf00107g04022, Peinf101Scf00107g05008, Peinf101Scf00107g08016, Peinf101Scf00107g08019, Peinf101Scf00111g00031, Peinf101Scf00113g03012, Peinf101Scf00113g05004, Peinf101Scf00113g06021, Peinf101Scf00113g10008, Peinf101Scf00114g07011, Peinf101Scf00116g01010, Peinf101Scf00116g06003, Peinf101Scf00116g11046, Peinf101Scf00118g03002, Peinf101Scf00118g09002, Peinf101Scf00118g09023, Peinf101Scf00118g13030, Peinf101Scf00120g07007, Peinf101Scf00120g08017, Peinf101Scf00120g11015, Peinf101Scf00120g14028, Peinf101Scf00120g14033, Peinf101Scf00120g15033, Peinf101Scf00121g12015, Peinf101Scf00121g14031,
Peinf101Scf00122g00017, Peinf101Scf00122g03001, Peinf101Scf00123g01011, Peinf101Scf00123g02003, Peinf101Scf00125g08025, Peinf101Scf00125t00001, Peinf101Scf00129g03021, Peinf101Scf00131g16010, Peinf101Scf00132g14017, Peinf101Scf00133g05010, Peinf101Scf00133g08017, Peinf101Scf00137g01019, Peinf101Scf00137g05003, Peinf101Scf00137g07018, Peinf101Scf00137g08017, Peinf101Scf00140g22015, Peinf101Scf00141g04012, Peinf101Scf00141g05010, Peinf101Scf00142g08001, Peinf101Scf00142g16006, Peinf101Scf00144g03023, Peinf101Scf00144g03027, Peinf101Scf00144t01001, Peinf101Scf00145g17003, Peinf101Scf00145g18030,
Peinf101Scf00146g00005, Peinf101Scf00146g01023, Peinf101Scf00146g04051, Peinf101Scf00146g04054, Peinf101Scf00146g05033, Peinf101Scf00146g05036, Peinf101Scf00146g12029, Peinf101Scf00146g12032, Peinf101Scf00146g13025, Peinf101Scf00146g13030, Peinf101Scf00146g13035, Peinf101Scf00146g13040, Peinf101Scf00146g13046, Peinf101Scf00146g18036, Peinf101Scf00146g18049, Peinf101Scf00148g05018, Peinf101Scf00148g05021, Peinf101Scf00149g00010, Peinf101Scf00149g03019, Peinf101Scf00149g04010, Peinf101Scf00150g02015, Peinf101Scf00150g02017, Peinf101Scf00150g09035, Peinf101Scf00151g07001, Peinf101Scf00151g10004,
Peinf101Scf00151g11012, Peinf101Scf00151g14001, Peinf101Scf00151g15022, Peinf101Scf00151g16009, Peinf101Scf00152g02016, Peinf101Scf00152g11003, Peinf101Scf00154g00018, Peinf101Scf00156g14015, Peinf101Scf00156g15010, Peinf101Scf00157g04009, Peinf101Scf00159g10014, Peinf101Scf00160g14003, Peinf101Scf00160g14008, Peinf101Scf00167g05014, Peinf101Scf00167g07015, Peinf101Scf00167g09015, Peinf101Scf00168g05017, Peinf101Scf00168g13012, Peinf101Scf00169g01011, Peinf101Scf00169g08016, Peinf101Scf00170g02002, Peinf101Scf00170g02019, Peinf101Scf00170g05014, Peinf101Scf00170g06004, Peinf101Scf00171g00014,
Peinf101Scf00171g02010, Peinf101Scf00172g05003, Peinf101Scf00173g03013, Peinf101Scf00175g00002, Peinf101Scf00175g00003, Peinf101Scf00175g04023, Peinf101Scf00175g07005, Peinf101Scf00175g11019, Peinf101Scf00175g13016, Peinf101Scf00175g14019, Peinf101Scf00175g15001, Peinf101Scf00175g16025, Peinf101Scf00175g19010, Peinf101Scf00175g20004, Peinf101Scf00177g03016, Peinf101Scf00178g02022, Peinf101Scf00178g02025, Peinf101Scf00179g00011, Peinf101Scf00180g00007, Peinf101Scf00180g01011, Peinf101Scf00181g13011, Peinf101Scf00181g16030, Peinf101Scf00181g18011, Peinf101Scf00181g18013, Peinf101Scf00185g03018,
Peinf101Scf00185g05004, Peinf101Scf00185g06026, Peinf101Scf00187g03019, Peinf101Scf00187g03020, Peinf101Scf00187g05018, Peinf101Scf00187g05025, Peinf101Scf00190g04016, Peinf101Scf00191g28005, Peinf101Scf00191g47005, Peinf101Scf00192g05006, Peinf101Scf00192g10010, Peinf101Scf00193g09002, Peinf101Scf00193g12012, Peinf101Scf00193g12013, Peinf101Scf00193g14015, Peinf101Scf00197g03012, Peinf101Scf00197g09023, Peinf101Scf00197g10017, Peinf101Scf00197g10021, Peinf101Scf00197g11015, Peinf101Scf00197g12005, Peinf101Scf00197g12034, Peinf101Scf00197g17008, Peinf101Scf00197g20004, Peinf101Scf00197g28022,
Peinf101Scf00198g07020, Peinf101Scf00199g14013, Peinf101Scf00199g19017, Peinf101Scf00200g07019, Peinf101Scf00204g03009, Peinf101Scf00204g08008, Peinf101Scf00204g09005, Peinf101Scf00206g09017, Peinf101Scf00207g04012, Peinf101Scf00208g00013, Peinf101Scf00208g02019, Peinf101Scf00208g03001, Peinf101Scf00211g01010, Peinf101Scf00212g00001, Peinf101Scf00214g04024, Peinf101Scf00214g06005, Peinf101Scf00214g09015, Peinf101Scf00214g09017, Peinf101Scf00214t03001, Peinf101Scf00217g03006, Peinf101Scf00217g04015, Peinf101Scf00217g05001, Peinf101Scf00221g07020, Peinf101Scf00221g11014, Peinf101Scf00221g13020,
Peinf101Scf00221g13022, Peinf101Scf00221g15003, Peinf101Scf00223g01011, Peinf101Scf00226g20003, Peinf101Scf00226g36002, Peinf101Scf00227g04011, Peinf101Scf00227g05007, Peinf101Scf00227g07002, Peinf101Scf00228g03010, Peinf101Scf00229g11020, Peinf101Scf00229g13015, Peinf101Scf00229g20030, Peinf101Scf00231g09013, Peinf101Scf00231g14001, Peinf101Scf00231g14005, Peinf101Scf00231g22020, Peinf101Scf00231g23028, Peinf101Scf00231t19001, Peinf101Scf00232g02028, Peinf101Scf00232g06014, Peinf101Scf00234g01005, Peinf101Scf00234g04003, Peinf101Scf00235g10018, Peinf101Scf00236g05003, Peinf101Scf00236g09003,
Peinf101Scf00236g09005, Peinf101Scf00236g19001, Peinf101Scf00236g19013, Peinf101Scf00236g20013, Peinf101Scf00236g21021, Peinf101Scf00236g27003, Peinf101Scf00236g27024, Peinf101Scf00236g28008, Peinf101Scf00236t27001, Peinf101Scf00237g02005, Peinf101Scf00239g04020, Peinf101Scf00239g14002, Peinf101Scf00240g01005, Peinf101Scf00241g02004, Peinf101Scf00244g05013, Peinf101Scf00244g07021, Peinf101Scf00244g09025, Peinf101Scf00244g15002, Peinf101Scf00244g18007, Peinf101Scf00244g19009, Peinf101Scf00246g02002, Peinf101Scf00248g01004, Peinf101Scf00248g01022, Peinf101Scf00248t02001, Peinf101Scf00249g02004,
Peinf101Scf00249g07002, Peinf101Scf00249g07024, Peinf101Scf00251g13019, Peinf101Scf00251g19016, Peinf101Scf00251g23017, Peinf101Scf00252t07001, Peinf101Scf00254g05020, Peinf101Scf00255g00002, Peinf101Scf00255g00015, Peinf101Scf00255g03029, Peinf101Scf00255g04035, Peinf101Scf00255g05032, Peinf101Scf00255g06065, Peinf101Scf00255g10035, Peinf101Scf00255g10038, Peinf101Scf00255g11037, Peinf101Scf00255g11043, Peinf101Scf00255t08001, Peinf101Scf00256g03009, Peinf101Scf00258g09003, Peinf101Scf00259g03018, Peinf101Scf00261g00028, Peinf101Scf00261g02016, Peinf101Scf00261g07002, Peinf101Scf00261g11013,
Peinf101Scf00261g13017, Peinf101Scf00262g00010, Peinf101Scf00265g04005, Peinf101Scf00267g00003, Peinf101Scf00267g02028, Peinf101Scf00267g06001, Peinf101Scf00267g17008, Peinf101Scf00267g17016, Peinf101Scf00267g21027, Peinf101Scf00267g22029, Peinf101Scf00269g00023, Peinf101Scf00269g04003, Peinf101Scf00269g04015, Peinf101Scf00270g03002, Peinf101Scf00276g07028, Peinf101Scf00276g10005, Peinf101Scf00277g07003, Peinf101Scf00277g08008, Peinf101Scf00277g13019, Peinf101Scf00277g15010, Peinf101Scf00278g00011, Peinf101Scf00278g01020, Peinf101Scf00278g02011, Peinf101Scf00278g05051, Peinf101Scf00281g02013,
Peinf101Scf00281g03005, Peinf101Scf00284g04007, Peinf101Scf00286g02004, Peinf101Scf00286g07016, Peinf101Scf00287g15024, Peinf101Scf00288g04006, Peinf101Scf00289g03004, Peinf101Scf00289g11005, Peinf101Scf00295g01020, Peinf101Scf00295g02012, Peinf101Scf00299g00012, Peinf101Scf00300g06008, Peinf101Scf00300g14001, Peinf101Scf00301g02005, Peinf101Scf00301g05022, Peinf101Scf00301t04001, Peinf101Scf00302g04019, Peinf101Scf00303g09004, Peinf101Scf00303g09018, Peinf101Scf00303g09022, Peinf101Scf00304g22002, Peinf101Scf00305g05010, Peinf101Scf00305g06006, Peinf101Scf00306g02009, Peinf101Scf00306g06009,
Peinf101Scf00312g00021, Peinf101Scf00317g02033, Peinf101Scf00317g03030, Peinf101Scf00317g05034, Peinf101Scf00317t02001, Peinf101Scf00318g09003, Peinf101Scf00318g13016, Peinf101Scf00318g14016, Peinf101Scf00321g00024, Peinf101Scf00321g01018, Peinf101Scf00321g04001, Peinf101Scf00321g05015, Peinf101Scf00321g05021, Peinf101Scf00321g06014, Peinf101Scf00323g00007, Peinf101Scf00324g15009, Peinf101Scf00325g00004, Peinf101Scf00330g01013, Peinf101Scf00330g05005, Peinf101Scf00331g02010, Peinf101Scf00332g00017, Peinf101Scf00333g01006, Peinf101Scf00335g05003, Peinf101Scf00336g08021, Peinf101Scf00336g10001,
Peinf101Scf00336g16012, Peinf101Scf00336g21001, Peinf101Scf00337g01008, Peinf101Scf00337g05044, Peinf101Scf00337g05045, Peinf101Scf00338g08016, Peinf101Scf00339g03022, Peinf101Scf00339g05020, Peinf101Scf00345g05021, Peinf101Scf00347g00008, Peinf101Scf00347g05004, Peinf101Scf00351g11014, Peinf101Scf00355g03016, Peinf101Scf00357g02021, Peinf101Scf00357g07028, Peinf101Scf00357g09025, Peinf101Scf00357g11004, Peinf101Scf00357g11022, Peinf101Scf00358g01002, Peinf101Scf00358g03018, Peinf101Scf00358g04022, Peinf101Scf00359g00017, Peinf101Scf00359g00019, Peinf101Scf00359g03034, Peinf101Scf00359g04024,
Peinf101Scf00359g06009, Peinf101Scf00359g06023, Peinf101Scf00359g06033, Peinf101Scf00359g08028, Peinf101Scf00360t02001, Peinf101Scf00361g04010, Peinf101Scf00361g06011, Peinf101Scf00361g09029, Peinf101Scf00363g04027, Peinf101Scf00363g06015, Peinf101Scf00363g06021, Peinf101Scf00364g03018, Peinf101Scf00364g04016, Peinf101Scf00364g05022, Peinf101Scf00364g06013, Peinf101Scf00364g09004, Peinf101Scf00364g09016, Peinf101Scf00364g12006, Peinf101Scf00366g02021, Peinf101Scf00370g03017, Peinf101Scf00370g09001, Peinf101Scf00371g00005, Peinf101Scf00373g18020, Peinf101Scf00373g19015, Peinf101Scf00373g22015,
Peinf101Scf00373g29001, Peinf101Scf00373g35002, Peinf101Scf00376g00018, Peinf101Scf00376g00019, Peinf101Scf00378g00011, Peinf101Scf00382g02010, Peinf101Scf00382g04006, Peinf101Scf00382g12002, Peinf101Scf00384g00012, Peinf101Scf00384g03006, Peinf101Scf00384g04008, Peinf101Scf00384g04015, Peinf101Scf00384g05022, Peinf101Scf00384g07035, Peinf101Scf00384g09024, Peinf101Scf00386g02020, Peinf101Scf00386g07018, Peinf101Scf00390g00006, Peinf101Scf00391g01014, Peinf101Scf00392g00004, Peinf101Scf00392g01004, Peinf101Scf00392g01018, Peinf101Scf00392g01021, Peinf101Scf00393g02016, Peinf101Scf00393g02018,
Peinf101Scf00393g04002, Peinf101Scf00394g00002, Peinf101Scf00394g07018, Peinf101Scf00394g11010, Peinf101Scf00395g00038, Peinf101Scf00395g02034, Peinf101Scf00395g04019, Peinf101Scf00395g04029, Peinf101Scf00395g05015, Peinf101Scf00396g00032, Peinf101Scf00397g04004, Peinf101Scf00400g08017, Peinf101Scf00403g11013, Peinf101Scf00404g00011, Peinf101Scf00404g00049, Peinf101Scf00405g19023, Peinf101Scf00405g19025, Peinf101Scf00407g01010, Peinf101Scf00408g03010, Peinf101Scf00408g04003, Peinf101Scf00408g09005, Peinf101Scf00409g01003, Peinf101Scf00409g04020, Peinf101Scf00409g05013, Peinf101Scf00410g00001,
Peinf101Scf00410g01006, Peinf101Scf00411g00041, Peinf101Scf00412g01013, Peinf101Scf00412g03008, Peinf101Scf00413g07015, Peinf101Scf00413g13042, Peinf101Scf00415g06003, Peinf101Scf00415g09003, Peinf101Scf00416g04018, Peinf101Scf00416g16011, Peinf101Scf00417g02034, Peinf101Scf00418g08024, Peinf101Scf00421g07002, Peinf101Scf00421g07016, Peinf101Scf00421g19014, Peinf101Scf00421g22017, Peinf101Scf00421g28015, Peinf101Scf00426g05012, Peinf101Scf00427g02012, Peinf101Scf00427g12013, Peinf101Scf00427g14004, Peinf101Scf00427g15001, Peinf101Scf00429g00001, Peinf101Scf00432g02001, Peinf101Scf00434g02020,
Peinf101Scf00434g07019, Peinf101Scf00434g10032, Peinf101Scf00435g00009, Peinf101Scf00435g01024, Peinf101Scf00435g05001, Peinf101Scf00437g06011, Peinf101Scf00437g06012, Peinf101Scf00438g01001, Peinf101Scf00438g01006, Peinf101Scf00439g00015, Peinf101Scf00439g07008, Peinf101Scf00441g04005, Peinf101Scf00442g00004, Peinf101Scf00442g00013, Peinf101Scf00442g04002, Peinf101Scf00443g11006, Peinf101Scf00444g13001, Peinf101Scf00444g19019, Peinf101Scf00445g01005, Peinf101Scf00445g02021, Peinf101Scf00445g09013, Peinf101Scf00445g22020, Peinf101Scf00446g00030, Peinf101Scf00456g03019, Peinf101Scf00457g09032,
Peinf101Scf00457g09037, Peinf101Scf00457g15006, Peinf101Scf00457g25025, Peinf101Scf00457g26011, Peinf101Scf00457t28001, Peinf101Scf00458g02015, Peinf101Scf00459g01015, Peinf101Scf00459g02017, Peinf101Scf00459g03023, Peinf101Scf00459g05030, Peinf101Scf00461g01024, Peinf101Scf00461g02025, Peinf101Scf00461g04020, Peinf101Scf00461g06001, Peinf101Scf00461g07002, Peinf101Scf00464g00009, Peinf101Scf00464g05015, Peinf101Scf00464g06002, Peinf101Scf00464g07005, Peinf101Scf00465g03026, Peinf101Scf00465g03029, Peinf101Scf00468g01021, Peinf101Scf00468g02025, Peinf101Scf00468g02026, Peinf101Scf00468g02031,
Peinf101Scf00468g03017, Peinf101Scf00468g05006, Peinf101Scf00470g05028, Peinf101Scf00471g01033, Peinf101Scf00471g03023, Peinf101Scf00471g04013, Peinf101Scf00471g04019, Peinf101Scf00471g04026, Peinf101Scf00471g10015, Peinf101Scf00471g11020, Peinf101Scf00471g11024, Peinf101Scf00471g13009, Peinf101Scf00471g16029, Peinf101Scf00471g17025, Peinf101Scf00471g18005, Peinf101Scf00472g01009, Peinf101Scf00472g01010, Peinf101Scf00475g05007, Peinf101Scf00475g21007, Peinf101Scf00476g05019, Peinf101Scf00476g06042, Peinf101Scf00476g11009, Peinf101Scf00476g12016, Peinf101Scf00477g16005, Peinf101Scf00477t11002,
Peinf101Scf00478g02002, Peinf101Scf00480g05014, Peinf101Scf00480g09005, Peinf101Scf00480g11010, Peinf101Scf00480g11015, Peinf101Scf00482g02007, Peinf101Scf00482g02011, Peinf101Scf00482g02024, Peinf101Scf00482g06003, Peinf101Scf00482g06042, Peinf101Scf00482g08060, Peinf101Scf00485g05010, Peinf101Scf00487g01007, Peinf101Scf00487g03004, Peinf101Scf00487g04023, Peinf101Scf00487g06013, Peinf101Scf00487g15003, Peinf101Scf00487g16020, Peinf101Scf00487g18015, Peinf101Scf00488g00001, Peinf101Scf00493g00004, Peinf101Scf00493g00030, Peinf101Scf00494g00007, Peinf101Scf00494g03011, Peinf101Scf00495g06008,
Peinf101Scf00496g00010, Peinf101Scf00500g01009, Peinf101Scf00500g02025, Peinf101Scf00500g02033, Peinf101Scf00500g03003, Peinf101Scf00500g03024, Peinf101Scf00500g04024, Peinf101Scf00500g07001, Peinf101Scf00500g10003, Peinf101Scf00500g10039, Peinf101Scf00500g11027, Peinf101Scf00500g11028, Peinf101Scf00500g13007, Peinf101Scf00500g14002, Peinf101Scf00500g16011, Peinf101Scf00500g18029, Peinf101Scf00500g19001, Peinf101Scf00500g20022, Peinf101Scf00500g20023, Peinf101Scf00500g20024, Peinf101Scf00501g00006, Peinf101Scf00501g04010, Peinf101Scf00504g14013, Peinf101Scf00504g15018, Peinf101Scf00504g17002,
Peinf101Scf00506g00020, Peinf101Scf00506g00022, Peinf101Scf00506g00024, Peinf101Scf00506g02014, Peinf101Scf00506g02025, Peinf101Scf00506g02038, Peinf101Scf00506g05009, Peinf101Scf00506g05012, Peinf101Scf00506g06028, Peinf101Scf00506g07005, Peinf101Scf00506g09021, Peinf101Scf00506g10018, Peinf101Scf00506g10024, Peinf101Scf00506g11002, Peinf101Scf00506g11025, Peinf101Scf00506g18001, Peinf101Scf00507g05009, Peinf101Scf00507g15013, Peinf101Scf00509g04003, Peinf101Scf00511g01009, Peinf101Scf00514g03014, Peinf101Scf00514g05008, Peinf101Scf00515g18003, Peinf101Scf00516g03009, Peinf101Scf00517g00023,
Peinf101Scf00519g02003, Peinf101Scf00520g07009, Peinf101Scf00521g07003, Peinf101Scf00522g04018, Peinf101Scf00522g04021, Peinf101Scf00522g05011, Peinf101Scf00523g04024, Peinf101Scf00524g00005, Peinf101Scf00525g01002, Peinf101Scf00526g05016, Peinf101Scf00527g02006, Peinf101Scf00527g05012, Peinf101Scf00527g14018, Peinf101Scf00529g02013, Peinf101Scf00530g02012, Peinf101Scf00531g00001, Peinf101Scf00534g02005, Peinf101Scf00536g04016, Peinf101Scf00536g14016, Peinf101Scf00539g05011, Peinf101Scf00540g03015, Peinf101Scf00540g05014, Peinf101Scf00540g06018, Peinf101Scf00540g08006, Peinf101Scf00542g00008,
Peinf101Scf00544g01022, Peinf101Scf00545g03020, Peinf101Scf00545g07016, Peinf101Scf00546g02018, Peinf101Scf00546g06023, Peinf101Scf00546g06025, Peinf101Scf00548g02018, Peinf101Scf00549g05025, Peinf101Scf00549g06001, Peinf101Scf00551g00007, Peinf101Scf00553g00015, Peinf101Scf00554g03013, Peinf101Scf00554g04007, Peinf101Scf00554g05017, Peinf101Scf00554g05018, Peinf101Scf00558g02017, Peinf101Scf00558g03009, Peinf101Scf00558g08002, Peinf101Scf00558g09007, Peinf101Scf00559g14003, Peinf101Scf00559g16004, Peinf101Scf00559g17001, Peinf101Scf00562g00012, Peinf101Scf00562g00013, Peinf101Scf00562g10022,
Peinf101Scf00562t08002, Peinf101Scf00564g11008, Peinf101Scf00564g17001, Peinf101Scf00567g00016, Peinf101Scf00567g02042, Peinf101Scf00567g02050, Peinf101Scf00567g05016, Peinf101Scf00567g06011, Peinf101Scf00569g06025, Peinf101Scf00569g09013, Peinf101Scf00570g03004, Peinf101Scf00571g01012, Peinf101Scf00571g06006, Peinf101Scf00571g08015, Peinf101Scf00571g18008, Peinf101Scf00571g18015, Peinf101Scf00571g20004, Peinf101Scf00571g30010, Peinf101Scf00575g01030, Peinf101Scf00575g03002, Peinf101Scf00575g04021, Peinf101Scf00577g03006, Peinf101Scf00577g04008, Peinf101Scf00577g05016, Peinf101Scf00578g00005,
Peinf101Scf00578g02018, Peinf101Scf00578g04018, Peinf101Scf00579g00015, Peinf101Scf00582g03006, Peinf101Scf00586g03009, Peinf101Scf00590g12018, Peinf101Scf00590g18015, Peinf101Scf00590g20035, Peinf101Scf00590g25003, Peinf101Scf00590g37005, Peinf101Scf00594g00001, Peinf101Scf00594g00012, Peinf101Scf00594g09007, Peinf101Scf00594g10013, Peinf101Scf00594g12003, Peinf101Scf00594g12009, Peinf101Scf00594g14030, Peinf101Scf00594g14031, Peinf101Scf00594g14032, Peinf101Scf00594g14036, Peinf101Scf00594g16002, Peinf101Scf00594g18004, Peinf101Scf00594g19023, Peinf101Scf00594g21008, Peinf101Scf00594g22022,
Peinf101Scf00600g07004, Peinf101Scf00601g00006, Peinf101Scf00601g01002, Peinf101Scf00601g04007, Peinf101Scf00604g00011, Peinf101Scf00604g00013, Peinf101Scf00604g01021, Peinf101Scf00604g01026, Peinf101Scf00606g01021, Peinf101Scf00606g02020, Peinf101Scf00606g04016, Peinf101Scf00606g04025, Peinf101Scf00606g07017, Peinf101Scf00606g08018, Peinf101Scf00610g10016, Peinf101Scf00613g00014, Peinf101Scf00613g04009, Peinf101Scf00614g05003, Peinf101Scf00614g06035, Peinf101Scf00614g08002, Peinf101Scf00614g12004, Peinf101Scf00614g13014, Peinf101Scf00620g00006, Peinf101Scf00620g03018, Peinf101Scf00620g05009,
Peinf101Scf00620g07016, Peinf101Scf00629g06006, Peinf101Scf00629g07021, Peinf101Scf00633g03023, Peinf101Scf00633g05029, Peinf101Scf00633g06025, Peinf101Scf00634g10002, Peinf101Scf00639g01015, Peinf101Scf00641g01014, Peinf101Scf00645g03009, Peinf101Scf00645g05011, Peinf101Scf00645g08021, Peinf101Scf00645g10008, Peinf101Scf00645g13003, Peinf101Scf00648g00001, Peinf101Scf00650g07037, Peinf101Scf00650g08027, Peinf101Scf00650g09017, Peinf101Scf00650g10009, Peinf101Scf00650g13047, Peinf101Scf00650g14033, Peinf101Scf00650g15004, Peinf101Scf00650g21045, Peinf101Scf00650g29060, Peinf101Scf00650g29063,
Peinf101Scf00650t22001, Peinf101Scf00652g00016, Peinf101Scf00652g02001, Peinf101Scf00652g03028, Peinf101Scf00652g08004, Peinf101Scf00652g08022, Peinf101Scf00652g12007, Peinf101Scf00655g12001, Peinf101Scf00657g03026, Peinf101Scf00657g05018, Peinf101Scf00657g05024, Peinf101Scf00657t08002, Peinf101Scf00660g01017, Peinf101Scf00661g00022, Peinf101Scf00661g01001, Peinf101Scf00661g02041, Peinf101Scf00661g05059, Peinf101Scf00664g01028, Peinf101Scf00664g06008, Peinf101Scf00664g08011, Peinf101Scf00665g01001, Peinf101Scf00665g02030, Peinf101Scf00665g06025, Peinf101Scf00665g08043, Peinf101Scf00665g11019,
Peinf101Scf00665g14019, Peinf101Scf00665g15035, Peinf101Scf00665g18005, Peinf101Scf00665g19001, Peinf101Scf00665g23018, Peinf101Scf00668g00008, Peinf101Scf00670g03019, Peinf101Scf00670g05005, Peinf101Scf00670g09024, Peinf101Scf00671g00004, Peinf101Scf00674g04008, Peinf101Scf00674g05006, Peinf101Scf00674g06003, Peinf101Scf00675g07017, Peinf101Scf00676g01008, Peinf101Scf00677g05009, Peinf101Scf00677g09011, Peinf101Scf00677g13019, Peinf101Scf00678g00003, Peinf101Scf00678g03008, Peinf101Scf00679g00016, Peinf101Scf00679g01022, Peinf101Scf00679g09012, Peinf101Scf00679g10005, Peinf101Scf00680g03021,
Peinf101Scf00680g05001, Peinf101Scf00680g06003, Peinf101Scf00680g07020, Peinf101Scf00680g07024, Peinf101Scf00682g01030, Peinf101Scf00682g01059, Peinf101Scf00682g01070, Peinf101Scf00688g09011, Peinf101Scf00688g11022, Peinf101Scf00689g00015, Peinf101Scf00692g00014, Peinf101Scf00692g00016, Peinf101Scf00692g09015, Peinf101Scf00692g13004, Peinf101Scf00692g16008, Peinf101Scf00692g19020, Peinf101Scf00692g21025, Peinf101Scf00698g02036, Peinf101Scf00699g01018, Peinf101Scf00699g02021, Peinf101Scf00702g07015, Peinf101Scf00702g08020, Peinf101Scf00702g13012, Peinf101Scf00707g00006, Peinf101Scf00713g02002,
Peinf101Scf00713g03023, Peinf101Scf00713g04006, Peinf101Scf00713g05018, Peinf101Scf00713g08006, Peinf101Scf00713g09017, Peinf101Scf00713g10018, Peinf101Scf00714g00002, Peinf101Scf00714g05018, Peinf101Scf00714g08008, Peinf101Scf00714t01001, Peinf101Scf00716g03007, Peinf101Scf00716g05004, Peinf101Scf00719g02019, Peinf101Scf00722g00007, Peinf101Scf00723g00001, Peinf101Scf00723g06016, Peinf101Scf00723g06017, Peinf101Scf00723g07001, Peinf101Scf00724g00017, Peinf101Scf00726g02004, Peinf101Scf00728g05036, Peinf101Scf00728g05037, Peinf101Scf00731g00017, Peinf101Scf00732g01021, Peinf101Scf00733g05002,
Peinf101Scf00734g00015, Peinf101Scf00734g01019, Peinf101Scf00734g06016, Peinf101Scf00735g03003, Peinf101Scf00735g05014, Peinf101Scf00735g07002, Peinf101Scf00735g08004, Peinf101Scf00736g02023, Peinf101Scf00736g04017, Peinf101Scf00736g07006, Peinf101Scf00736g11009, Peinf101Scf00736g18019, Peinf101Scf00736g23017, Peinf101Scf00736g29005, Peinf101Scf00737g03014, Peinf101Scf00737g05013, Peinf101Scf00743g02029, Peinf101Scf00743g05017, Peinf101Scf00743g07018, Peinf101Scf00745g00016, Peinf101Scf00746g02002, Peinf101Scf00746g06001, Peinf101Scf00747g00016, Peinf101Scf00750g05020, Peinf101Scf00752g03001,
Peinf101Scf00753g01016, Peinf101Scf00753g13021, Peinf101Scf00753g14012, Peinf101Scf00753g15010, Peinf101Scf00753g18019, Peinf101Scf00754g01001, Peinf101Scf00755g00011, Peinf101Scf00755g06003, Peinf101Scf00756g02017, Peinf101Scf00762g00009, Peinf101Scf00762g12016, Peinf101Scf00763g01026, Peinf101Scf00763g05028, Peinf101Scf00772g02013, Peinf101Scf00774g00003, Peinf101Scf00774g02014, Peinf101Scf00774g02017, Peinf101Scf00774g04004, Peinf101Scf00774g07010, Peinf101Scf00774t03001, Peinf101Scf00776g00030, Peinf101Scf00777g02027, Peinf101Scf00777g03004, Peinf101Scf00777g03005, Peinf101Scf00778g19012,
Peinf101Scf00778g19014, Peinf101Scf00778t19001, Peinf101Scf00780g00006, Peinf101Scf00782g04004, Peinf101Scf00782g05004, Peinf101Scf00782g10039, Peinf101Scf00782g11007, Peinf101Scf00782g11028, Peinf101Scf00782g16003, Peinf101Scf00782g17013, Peinf101Scf00783g00012, Peinf101Scf00784g02019, Peinf101Scf00789g01015, Peinf101Scf00789g05005, Peinf101Scf00790t00001, Peinf101Scf00791g00028, Peinf101Scf00791g00039, Peinf101Scf00791g01018, Peinf101Scf00791g01030, Peinf101Scf00791g02013, Peinf101Scf00791g06002, Peinf101Scf00791g07004, Peinf101Scf00791g08033, Peinf101Scf00791g09028, Peinf101Scf00791g12003,
Peinf101Scf00791t08001, Peinf101Scf00792g00016, Peinf101Scf00792g00018, Peinf101Scf00793g02022, Peinf101Scf00793g07002, Peinf101Scf00793g11027, Peinf101Scf00796g00014, Peinf101Scf00796g03005, Peinf101Scf00796g03025, Peinf101Scf00797g02006, Peinf101Scf00797g11017, Peinf101Scf00797g14002, Peinf101Scf00797g17004, Peinf101Scf00805g06017, Peinf101Scf00809g00018, Peinf101Scf00809g03011, Peinf101Scf00809g03018, Peinf101Scf00809g06018, Peinf101Scf00809g06022, Peinf101Scf00809g07018, Peinf101Scf00811g00047, Peinf101Scf00813g00006, Peinf101Scf00813g00007, Peinf101Scf00815g09004, Peinf101Scf00816g06004,
Peinf101Scf00816g08002, Peinf101Scf00820g00034, Peinf101Scf00823g13021, Peinf101Scf00824g07045, Peinf101Scf00829g00010, Peinf101Scf00829g00015, Peinf101Scf00832g03004, Peinf101Scf00834g01010, Peinf101Scf00834g01011, Peinf101Scf00835g05017, Peinf101Scf00835g06027, Peinf101Scf00835g09002, Peinf101Scf00838g06003, Peinf101Scf00845g00008, Peinf101Scf00845g01013, Peinf101Scf00845g01014, Peinf101Scf00847g00003, Peinf101Scf00848g05016, Peinf101Scf00848g07006, Peinf101Scf00848g11001, Peinf101Scf00848g14009, Peinf101Scf00850g05006, Peinf101Scf00850g05023, Peinf101Scf00857g06001, Peinf101Scf00860g00017,
Peinf101Scf00868g03007, Peinf101Scf00871g08012, Peinf101Scf00872g05016, Peinf101Scf00872g10023, Peinf101Scf00872g10024, Peinf101Scf00872g10030, Peinf101Scf00872g14007, Peinf101Scf00872g15034, Peinf101Scf00872g15054, Peinf101Scf00878g04014, Peinf101Scf00879g01008, Peinf101Scf00879g10014, Peinf101Scf00882g02017, Peinf101Scf00883g08011, Peinf101Scf00883g13004, Peinf101Scf00887g01030, Peinf101Scf00887g04013, Peinf101Scf00887g05032, Peinf101Scf00887g05037, Peinf101Scf00888g02010, Peinf101Scf00888g04014, Peinf101Scf00888g04015, Peinf101Scf00889g00013, Peinf101Scf00889g00020, Peinf101Scf00889g00022,
Peinf101Scf00889g01002, Peinf101Scf00889g03041, Peinf101Scf00889g05003, Peinf101Scf00889g05025, Peinf101Scf00889g06028, Peinf101Scf00889g07002, Peinf101Scf00889g07007, Peinf101Scf00889g07042, Peinf101Scf00889g08031, Peinf101Scf00889g09017, Peinf101Scf00889g09018, Peinf101Scf00889g10035, Peinf101Scf00889g12012, Peinf101Scf00889g13044, Peinf101Scf00889g14025, Peinf101Scf00889g15030, Peinf101Scf00889g15043, Peinf101Scf00889g16028, Peinf101Scf00889g16029, Peinf101Scf00889g17007, Peinf101Scf00889g18035, Peinf101Scf00889g19022, Peinf101Scf00889g20027, Peinf101Scf00896g03004, Peinf101Scf00898g00029,
Peinf101Scf00898g04030, Peinf101Scf00900g03017, Peinf101Scf00901g02003, Peinf101Scf00901g04008, Peinf101Scf00901g04011, Peinf101Scf00903g00001, Peinf101Scf00905g02011, Peinf101Scf00906g09012, Peinf101Scf00906g10006, Peinf101Scf00909g00003, Peinf101Scf00909g03002, Peinf101Scf00909g05015, Peinf101Scf00909g08007, Peinf101Scf00911g02011, Peinf101Scf00914g02005, Peinf101Scf00914g04003, Peinf101Scf00914g04051, Peinf101Scf00914g05032, Peinf101Scf00914g06022, Peinf101Scf00914g06025, Peinf101Scf00914g06029, Peinf101Scf00914g07054, Peinf101Scf00918g03021, Peinf101Scf00918g05023, Peinf101Scf00920g01023

Regulon: Peinf101Scf00702g04002 targets
